(R)-mevalonate biosynthesis in Cavia porcellus

Class: Metabolic intermediate biosynthesis. Proteins placed by automatic annotation (unreviewed entries).

Sub-pathway: (R)-mevalonate from acetyl-CoA
Step 2 of 3: hydroxymethylglutaryl-CoA synthase (EC 2.3.3.10). Genes: Hmgcs2 (H0V7K3), HMGCS1 (H0V9C6)
  acetoacetyl-CoA + acetyl-CoA + H2O = (3S)-3-hydroxy-3-methylglutaryl-CoA + CoA + H(+) [RHEA:10188]
Step 3 of 3: hydroxymethylglutaryl-CoA reductase (NADPH) (EC 1.1.1.34). Genes: Hmgcr (H0V2S7)
  (R)-mevalonate + 2 NADP(+) + CoA = (3S)-3-hydroxy-3-methylglutaryl-CoA + 2 NADPH + 2 H(+) [RHEA:15989]
